pAo (panAsp-GEM): Oxidative phosphorylation
Organism: Aspergillus oryzae
22 reactions and 64 genes.

- ATP + 3 phosphate <=> ADP + 2 diphosphate + H2O in the cytoplasm. Polyphosphate kinase (EC 2.7.4.1), no gene assigned.
- diphosphate + H2O => 2 phosphate in the cytoplasm. Inorganic pyrophosphatase (EC 3.6.1.1), encoded by cluster_1793.
- 4 H(+) [mitochondrion] + NADH [mitochondrion] + ubiquinone [mitochondrion] => 4 H(+) (energy metabolism) [cytoplasm] + NAD(+) [mitochondrion] + ubiquinol [mitochondrion]. NADH dehydrogenase (ubiquinone) (EC 1.6.5.3), encoded by cluster_17702 and cluster_14331 and cluster_4401 and cluster_14457 and cluster_4944 and cluster_1228 and cluster_13251 and cluster_10057 and cluster_15318 and cluster_5249 and cluster_8912 and cluster_7089 and cluster_3109 and cluster_10057 and cluster_6972.
- 3.87 H(+) (energy metabolism) [cytoplasm] + ADP [mitochondrion] + phosphate [mitochondrion] => ATP [mitochondrion] + 3.87 H(+) [mitochondrion] + H2O [mitochondrion]. F-type ATPase complex (EC 3.6.3.14), encoded by (cluster_17026 and cluster_14316 and cluster_6136 and cluster_2673 and cluster_7780 and cluster_17438 and cluster_15228 and cluster_693 and cluster_2164) or (cluster_3171 and cluster_2820 and cluster_11747 and cluster_7994 and cluster_12964 and cluster_10944 and cluster_2686 and cluster_16838 and cluster_804 and cluster_15590 and cluster_14626).
- ADP [cytoplasm] + H(+) (energy metabolism) [cytoplasm] + phosphate [cytoplasm] + ATP [mitochondrion] + H2O [mitochondrion] => ATP [cytoplasm] + H2O [cytoplasm] + ADP [mitochondrion] + H(+) [mitochondrion] + phosphate [mitochondrion]. Mitochondrial ADP/ATP carrier proteins, encoded by cluster_13020.
- NADH [cytoplasm] + ubiquinone [mitochondrion] => NAD(+) [cytoplasm] + ubiquinol [mitochondrion]. NADH dehydrogenase (ubiquinone) (EC 1.6.5.3), encoded by cluster_17702 and cluster_14331 and cluster_4401 and cluster_14457 and cluster_4944 and cluster_1228 and cluster_13251 and cluster_10057 and cluster_15318 and cluster_5249 and cluster_8912 and cluster_7089 and cluster_3109 and cluster_10057 and cluster_6972.
- NADH [cytoplasm] + FAD [mitochondrion] => NAD(+) [cytoplasm] + FADH2 [mitochondrion]. NADH dehydrogenase (FAD-containing subunit) (EC 1.6.99.3), encoded by cluster_17702 and cluster_14331 and cluster_4401 and cluster_127 and cluster_14457 and cluster_4944 and cluster_1228 and cluster_13251 and cluster_169 and cluster_10057 and cluster_15318 and cluster_5249 and cluster_8912 and cluster_7089 and cluster_3109 and cluster_10057 and cluster_6972.
- ATP [mitochondrion] + 3.87 H(+) [mitochondrion] + H2O [mitochondrion] => 3.87 H(+) (energy metabolism) [cytoplasm] + ADP [mitochondrion] + phosphate [mitochondrion]. H+-exporting ATPase (EC 3.6.3.6), encoded by cluster_2501 and cluster_2119 and cluster_2119.
- potassium [cytoplasm] + ATP [mitochondrion] + 3.87 H(+) [mitochondrion] + H2O [mitochondrion] => 3.87 H(+) (energy metabolism) [cytoplasm] + ADP [mitochondrion] + potassium [mitochondrion] + phosphate [mitochondrion]. H+/K+-exchanging ATPase (EC 3.6.3.10), encoded by cluster_1820 and cluster_419.
- ATP [mitochondrion] + H2O [mitochondrion] + phosphatidylethanolamines [mitochondrion] => phosphatidylethanolamines [cytoplasm] + ADP [mitochondrion] + phosphate [mitochondrion]. Phospholipid-translocating ATPase (EC 3.6.3.1), encoded by cluster_530 and cluster_698 and cluster_739 and cluster_1188.
- ATP [mitochondrion] + H2O [mitochondrion] + phosphatidylserine [mitochondrion] => phosphatidylserine [cytoplasm] + ADP [mitochondrion] + phosphate [mitochondrion]. Phospholipid-translocating ATPase (EC 3.6.3.1), encoded by cluster_530 and cluster_698 and cluster_739 and cluster_1188.
- ATP [mitochondrion] + H2O [mitochondrion] + phosphatidylglycerol [mitochondrion] => phosphatidylglycerol [cytoplasm] + ADP [mitochondrion] + phosphate [mitochondrion]. Phospholipid-translocating ATPase (EC 3.6.3.1), encoded by cluster_530 and cluster_698 and cluster_739 and cluster_1188.
- ATP [mitochondrion] + H2O [mitochondrion] + phosphatidate [mitochondrion] => phosphatidate [cytoplasm] + ADP [mitochondrion] + phosphate [mitochondrion]. Phospholipid-translocating ATPase (EC 3.6.3.1), encoded by cluster_530 and cluster_698 and cluster_739 and cluster_1188.
- copper [cytoplasm] + ATP [mitochondrion] + 3.87 H(+) [mitochondrion] + H2O [mitochondrion] => 3.87 H(+) (energy metabolism) [cytoplasm] + ADP [mitochondrion] + copper [mitochondrion] + phosphate [mitochondrion]. Cu2+-exporting ATPase (EC 3.6.3.4), encoded by cluster_1344 and cluster_1243.
- sodium [cytoplasm] + ATP [mitochondrion] + 3.87 H(+) [mitochondrion] + H2O [mitochondrion] => 3.87 H(+) (energy metabolism) [cytoplasm] + ADP [mitochondrion] + sodium [mitochondrion] + phosphate [mitochondrion]. Na+-exporting ATPase (EC 3.6.3.7), encoded by cluster_1628 and cluster_1628.
- calcium [cytoplasm] + ATP [mitochondrion] + 3.87 H(+) [mitochondrion] + H2O [mitochondrion] => 3.87 H(+) (energy metabolism) [cytoplasm] + ADP [mitochondrion] + calcium [mitochondrion] + phosphate [mitochondrion]. Ca2+-transporting ATPase (EC 3.6.3.8), encoded by cluster_2013 and cluster_2260 and cluster_167 and cluster_42 and cluster_871 and cluster_567.
- NADPH + oxygen => hydrogen peroxide + NADP(+) in the cytoplasm. NAD(P)H oxidase (EC 1.6.3.1), encoded by cluster_7054.
- NADPH [cytoplasm] + ubiquinone [mitochondrion] => NADP(+) [cytoplasm] + ubiquinol [mitochondrion]. NAD(P)H oxidase (EC 1.6.99.6), encoded by cluster_7054.
- FADH2 + ubiquinone => FAD + ubiquinol in the mitochondrion. Electron-transferring-flavoprotein dehydrogenase (EC 1.5.5.1), encoded by cluster_2895.
- NADPH [cytoplasm] + 2 ferricytochrome c [mitochondrion] => NADP(+) [cytoplasm] + 2 ferrocytochrome c [mitochondrion]. NADPH-cytochrome p-450 reductase (EC 1.6.2.4), encoded by cluster_3046 or cluster_3468.
- 2 ferrocytochrome c [mitochondrion] + 4 H(+) [mitochondrion] + 0.5 oxygen [mitochondrion] => 4 H(+) (energy metabolism) [cytoplasm] + 2 ferricytochrome c [mitochondrion] + H2O [mitochondrion]. Cytochrome c oxidase (EC 1.9.3.1), encoded by cluster_13996 and cluster_12811 and cluster_6148.
- 2 ferricytochrome c [mitochondrion] + 4 H(+) [mitochondrion] + ubiquinol [mitochondrion] => 4 H(+) (energy metabolism) [cytoplasm] + 2 ferrocytochrome c [mitochondrion] + ubiquinone [mitochondrion]. Ubiquinol-cytochrome c reductase (EC 1.10.2.2), encoded by cluster_13630 and cluster_7072.

Genes: cluster_1793, cluster_17702, cluster_14331, cluster_4401, cluster_14457, cluster_4944, cluster_1228, cluster_13251, cluster_10057, cluster_15318, cluster_5249, cluster_8912, cluster_7089, cluster_3109, cluster_6972, cluster_127, cluster_169, cluster_3046, cluster_3468, cluster_2501, cluster_2119, cluster_1820, cluster_419, cluster_530, cluster_698, cluster_739, cluster_1188, cluster_1344, cluster_1243, cluster_1628, cluster_2013, cluster_2260, cluster_167, cluster_42, cluster_871, cluster_567, cluster_7054, cluster_2895, cluster_13630, cluster_7072, cluster_13996, cluster_12811, cluster_6148, cluster_17026, cluster_14316, cluster_6136, cluster_2673, cluster_7780, cluster_17438, cluster_15228, cluster_693, cluster_2164, cluster_3171, cluster_2820, cluster_11747, cluster_7994, cluster_12964, cluster_10944, cluster_2686, cluster_16838, cluster_804, cluster_15590, cluster_14626, cluster_13020